# Protein translocation > nucleus > nucleocytoplasmic transport > nuclear pore complex (NPC) > outer ring > scaffold nucleoporin (NUP75/85)

Organism: Marchantia polymorpha
Source: MapMan bin assignment (PLAZA 5.0)

Genes assigned to this bin (1):
- Mapoly0014s0066

Identifier: 23.5.1.1.1.5
Parent bin: Protein translocation > nucleus > nucleocytoplasmic transport > nuclear pore complex (NPC) > outer ring
